Cofactor and Prosthetic Group Biosynthesis in Actinopolymorpha cephalotaxi CPCC 202808
Subsystem of EMBL GEMs Actinopolymorpha cephalotaxi CPCC 202808, a genome-scale metabolic model of Actinopolymorpha cephalotaxi CPCC 202808. It holds 121 reactions and 114 genes.
The model file names no subsystems; reactions are grouped by the subsystem or pathway that their identifiers have in BiGG, VMH, KEGG or MetaCyc, so a group may be only a fragment of its pathway.

1. Acyl-carrier protein synthase, EC 2.7.8.7
   Apoprotein + CoA → Acyl carrier protein + H+ + Adenosine 3',5'-bisphosphate  (cytosol)
   Genes: WP_092880864.1

2. 4-aminobenzoate synthase, EC 4.1.3.38
   4-amino-4-deoxychorismate → 4-Aminobenzoate + H+ + Pyruvate  (cytosol)
   Genes: WP_092882746.1

3. Dihydropteroate synthase, EC 2.5.1.15
   4-Aminobenzoate + 6-hydroxymethyl-dihydropterin pyrophosphate → Dihydropteroate + Diphosphate  (cytosol)
   Genes: WP_092882481.1 or WP_092887156.1

4. Dihydrofolate synthase, EC 6.3.2.17
   ATP + Dihydropteroate + L-Glutamate → ADP + 7,8-Dihydrofolate + H+ + Phosphate  (cytosol)
   Genes: WP_092887489.1

5. Dihydrofolate reductase, EC 1.5.1.3
   7,8-Dihydrofolate + H+ + NADPH ⇌ NADP+ + 5,6,7,8-Tetrahydrofolate  (cytosol)

6. 1-deoxy-D-xylulose 5-phosphate synthase, EC 2.2.1.7
   Glyceraldehyde 3-phosphate + H+ + Pyruvate → CO2 + 1-deoxy-D-xylulose 5-phosphate  (cytosol)
   Genes: WP_092882673.1

7. 1-deoxy-D-xylulose reductoisomerase, EC 1.1.1.267
   1-deoxy-D-xylulose 5-phosphate + H+ + NADPH → 2-C-methyl-D-erythritol 4-phosphate + NADP+  (cytosol)
   Genes: WP_092883245.1

8. 2-C-methyl-D-erythritol 4-phosphate cytidylyltransferase, EC 2.7.7.60
   2-C-methyl-D-erythritol 4-phosphate + CTP + H+ → 4-(cytidine 5'-diphospho)-2-C-methyl-D-erythritol + Diphosphate  (cytosol)
   Genes: WP_092883072.1 or WP_092886256.1

9. 4-(cytidine 5'-diphospho)-2-C-methyl-D-erythritol kinase, EC 2.7.1.148
   4-(cytidine 5'-diphospho)-2-C-methyl-D-erythritol + ATP → 2-phospho-4-(cytidine 5'-diphospho)-2-C-methyl-D-erythritol + ADP + H+  (cytosol)
   Genes: WP_092881487.1

10. 2-C-methyl-D-erythritol 2,4-cyclodiphosphate synthase, EC 4.6.1.12
   2-phospho-4-(cytidine 5'-diphospho)-2-C-methyl-D-erythritol → 2-C-methyl-D-erythritol 2,4-cyclodiphosphate + CMP  (cytosol)
   Genes: WP_092886338.1

11. 2C-methyl-D-erythritol 2,4 cyclodiphosphate dehydratase
   2-C-methyl-D-erythritol 2,4-cyclodiphosphate + NADH → 1-hydroxy-2-methyl-2-(E)-butenyl 4-diphosphate + H2O + NAD+  (cytosol)
   Genes: WP_092883244.1

12. 1-hydroxy-2-methyl-2-(E)-butenyl 4-diphosphate reductase (dmpp), EC 1.17.1.2
   H+ + 1-hydroxy-2-methyl-2-(E)-butenyl 4-diphosphate + NADH → Dimethylallyl diphosphate + H2O + NAD+  (cytosol)
   Genes: WP_092884737.1 or WP_092886768.1

13. Dimethylallyltranstransferase, EC 2.5.1.1
   Dimethylallyl diphosphate + Isopentenyl diphosphate → Geranyl diphosphate + Diphosphate  (cytosol)
   Genes: WP_092881953.1 or WP_092885085.1

14. Geranyltranstransferase, EC 2.5.1.10
   Geranyl diphosphate + Isopentenyl diphosphate → Farnesyl diphosphate + Diphosphate  (cytosol)
   Genes: WP_092885085.1 or WP_092887127.1 or WP_092889242.1

15. Octaprenyl pyrophosphate synthase, EC 2.5.1.90
   Farnesyl diphosphate + 5 Isopentenyl diphosphate → All-trans-Octaprenyl diphosphate + 5 Diphosphate  (cytosol)
   Genes: WP_092882398.1

16. 1,4-dihydroxy-2-naphthoate octaprenyltransferase
   1,4-Dihydroxy-2-naphthoate + All-trans-Octaprenyl diphosphate → 2-Demethylmenaquinone 8 + CO2 + H+ + Diphosphate  (cytosol)
   Genes: WP_092882373.1

17. S-adenosylmethione:2-demethylmenaquinone methyltransferase
   2-Demethylmenaquinone 8 + S-Adenosyl-L-methionine → S-Adenosyl-L-homocysteine + H+ + Menaquinone 8  (cytosol)
   Genes: WP_092889810.1

18. 1-hydroxy-2-methyl-2-(E)-butenyl 4-diphosphate reductase (ipdp), EC 1.17.1.2
   H+ + 1-hydroxy-2-methyl-2-(E)-butenyl 4-diphosphate + NADH → H2O + Isopentenyl diphosphate + NAD+  (cytosol)
   Genes: WP_092884737.1 or WP_092886768.1

19. Pyridoxine 5'-phosphate synthase
   1-deoxy-D-xylulose 5-phosphate + NAD+ + O-Phospho-4-hydroxy-L-threonine → CO2 + H+ + 2 H2O + NADH + Pyridoxine 5'-phosphate + Phosphate  (cytosol)

20. Pyridoxine 5'-phosphate oxidase, EC 1.4.3.5
   O2 + Pyridoxine 5'-phosphate → Hydrogen peroxide + Pyridoxal 5'-phosphate  (cytosol)
   Genes: WP_092880708.1 or WP_092889477.1

21. D-alanine transaminase
   D-Alanine + Pyridoxal 5'-phosphate → Pyridoxamine 5'-phosphate + Pyruvate  (cytosol)
   Genes: WP_092881234.1

22. Hypothetical enyme, EC 3.1.3.74
   H2O + Pyridoxamine 5'-phosphate → Phosphate + Pyridoxamine  (cytosol)
   Genes: WP_092886147.1

23. Pyridoxamine 5'-phosphate oxidase, EC 1.4.3.5
   H2O + O2 + Pyridoxamine 5'-phosphate → Hydrogen peroxide + Ammonium + Pyridoxal 5'-phosphate  (cytosol)
   Genes: WP_092880708.1 or WP_092889477.1

24. Alanine transaminase
   L-Alanine + Pyridoxal 5'-phosphate → Pyridoxamine 5'-phosphate + Pyruvate  (cytosol)
   Genes: WP_092881234.1

25. Pyridoxal 5-phosphate phosphatase, EC 3.1.3.74
   H2O + Pyridoxal 5'-phosphate → Phosphate + Pyridoxal  (cytosol)
   Genes: WP_092884107.1 or WP_092884108.1 or WP_092886147.1

26. Pyridoxal kinase, EC 2.7.1.35
   ATP + Pyridoxal → ADP + H+ + Pyridoxal 5'-phosphate  (cytosol)

27. Pyridoxine 5-phosphate phosphatase, EC 3.1.3.74
   H2O + Pyridoxine 5'-phosphate → Phosphate + Pyridoxine  (cytosol)
   Genes: WP_092884108.1 or WP_092886147.1

28. Thiazole phosphate synthesis
   ATP + L-Cysteine + 1-deoxy-D-xylulose 5-phosphate + L-Tyrosine → 4-Methyl-5-(2-phosphoethyl)-thiazole + L-Alanine + AMP + CO2 + H+ + H2O + Diphosphate + 4-Hydroxy-benzyl alcohol  (cytosol)
   Genes: WP_092884606.1 or WP_092884608.1

29. Thiamine-phosphate diphosphorylase, EC 2.5.1.3
   2-Methyl-4-amino-5-hydroxymethylpyrimidine diphosphate + 4-Methyl-5-(2-phosphoethyl)-thiazole + H+ → Diphosphate + Thiamin monophosphate  (cytosol)
   Genes: WP_092888642.1

30. Thiamine-phosphate kinase, EC 2.7.4.16
   ATP + Thiamin monophosphate → ADP + Thiamine diphosphate  (cytosol)
   Genes: WP_092888887.1

31. 2-oxoglutarate decarboxylase, EC 4.1.1.71
   2-Oxoglutarate + H+ + Thiamine diphosphate → CO2 + Succinate semialdehyde-thiamin diphosphate anion  (cytosol)
   Genes: WP_092882375.1

32. 2-succinyl-6-hydroxy-2,4-cyclohexadiene 1-carboxylate synthase
   Isochorismate + Succinate semialdehyde-thiamin diphosphate anion → 2-Succinyl-6-hydroxy-2,4-cyclohexadiene-1-carboxylate + Pyruvate + Thiamine diphosphate  (cytosol)
   Genes: WP_092882375.1

33. O-succinylbenzoate-CoA synthase, EC 4.2.1.113
   2-Succinyl-6-hydroxy-2,4-cyclohexadiene-1-carboxylate → H2O + O-Succinylbenzoate  (cytosol)
   Genes: WP_092882374.1 or WP_092888670.1

34. O-succinylbenzoate-CoA ligase, EC 6.2.1.26
   ATP + CoA + O-Succinylbenzoate → AMP + Diphosphate + O-Succinylbenzoyl-CoA  (cytosol)
   Genes: WP_092882491.1

35. Naphthoate synthase, EC 4.1.3.36
   O-Succinylbenzoyl-CoA → CoA + 1,4-Dihydroxy-2-naphthoate  (cytosol)
   Genes: WP_092886035.1

36. Acidphosphatase, EC 3.1.3.2
   2 H2O + Thiamine diphosphate → H+ + 2 Phosphate + Thiamin  (cytosol)

37. S-adenosylmethione:2-demthylmenaquinole methyltransferase (menaquinone 8), EC 2.1.1.163
   2-Demethylmenaquinol 8 + S-Adenosyl-L-methionine → S-Adenosyl-L-homocysteine + H+ + Menaquinol 8  (cytosol)
   Genes: WP_092882942.1 or WP_092885734.1 or WP_092889810.1

38. 5-amino-6-(5-phosphoribosylamino)uracil reductase, EC 1.1.1.193
   5-Amino-6-(5'-phosphoribosylamino)uracil + H+ + NADPH → 5-Amino-6-(5'-phosphoribitylamino)uracil + NADP+  (cytosol)
   Genes: WP_092882694.1

39. Pyrimidine phosphatase, EC 3.1.3.-
   5-Amino-6-(5'-phosphoribitylamino)uracil + H2O → 4-(1-D-Ribitylamino)-5-aminouracil + Phosphate  (cytosol)

40. Riboflavin synthase, EC 2.5.1.78
   4-(1-D-Ribitylamino)-5-aminouracil + 3,4-dihydroxy-2-butanone 4-phosphate → 6,7-Dimethyl-8-(1-D-ribityl)lumazine + 2 H2O + Phosphate  (cytosol)
   Genes: WP_092882779.1 and WP_092882782.1

41. Riboflavin synthase, EC 2.5.1.9
   2 6,7-Dimethyl-8-(1-D-ribityl)lumazine → 4-(1-D-Ribitylamino)-5-aminouracil + Riboflavin  (cytosol)
   Genes: WP_092882779.1 and WP_092882782.1

42. Riboflavin kinase, EC 2.7.1.26
   ATP + Riboflavin → ADP + FMN + H+  (cytosol)
   Genes: WP_092883131.1

43. FMN adenylyltransferase, EC 2.7.7.2
   ATP + FMN + H+ → FAD + Diphosphate  (cytosol)
   Genes: WP_092883131.1

44. FMN reductase, EC 1.5.1.42
   FMN + H+ + NADH → Reduced FMN + NAD+  (cytosol)
   Genes: WP_092881308.1 or WP_092882566.1 or WP_092886129.1

45. FMN reductase, EC 1.5.1.39
   FMN + H+ + NADPH → Reduced FMN + NADP+  (cytosol)
   Genes: WP_092881308.1 or WP_092882566.1 or WP_092886129.1

46. Aspartate 1-decarboxylase, EC 4.1.1.15
   L-Aspartate + H+ → Beta-Alanine + CO2  (cytosol)
   Genes: WP_092888589.1

47. Pantothenate synthase, EC 6.3.2.1
   Beta-Alanine + ATP + (R)-Pantoate → AMP + H+ + (R)-Pantothenate + Diphosphate  (cytosol)
   Genes: WP_092884490.1 or WP_092888592.1

48. Pantothenate kinase, EC 2.7.1.33
   ATP + (R)-Pantothenate → D-4'-Phosphopantothenate + ADP + H+  (cytosol)
   Genes: WP_092882321.1 or WP_092884112.1

49. Phosphopantothenate-cysteine ligase, EC 6.3.2.5
   D-4'-Phosphopantothenate + CTP + L-Cysteine → N-((R)-4-Phosphopantothenoyl)-L-cysteine + CMP + H+ + Diphosphate  (cytosol)
   Genes: WP_092882769.1

50. Phosphopantothenoylcysteine decarboxylase, EC 4.1.1.36
   N-((R)-4-Phosphopantothenoyl)-L-cysteine + H+ → CO2 + Pantetheine 4'-phosphate  (cytosol)
   Genes: WP_092882769.1

51. Pantetheine-phosphate adenylyltransferase, EC 2.7.7.3
   ATP + H+ + Pantetheine 4'-phosphate → Dephospho-CoA + Diphosphate  (cytosol)
   Genes: WP_092888892.1

52. Dephospho-CoA kinase, EC 2.7.1.24
   ATP + Dephospho-CoA → ADP + CoA + H+  (cytosol)
   Genes: WP_092884731.1

53. L-aspartate oxidase, EC 1.5.99
   L-Aspartate + Fumarate → H+ + Iminoaspartate + Succinate  (cytosol)
   Genes: WP_092883022.1

54. Quinolinate synthase, EC 2.5.1.72
   Dihydroxyacetone phosphate + Iminoaspartate → 2 H2O + Phosphate + Quinolinate  (cytosol)
   Genes: WP_092883023.1

55. Nicotinate-nucleotide diphosphorylase (carboxylating), EC 2.4.2.19
   2 H+ + 5-Phospho-alpha-D-ribose 1-diphosphate + Quinolinate → CO2 + Nicotinate D-ribonucleotide + Diphosphate  (cytosol)
   Genes: WP_092883021.1

56. Cyclic pyranopterin monophosphate synthase, EC 4.1.99.18
   GTP + H2O → Cyclic pyranopterin monophosphate + Diphosphate  (cytosol)
   Genes: WP_092881432.1 and WP_092882980.1

57. Molybdopterin synthase
   Cyclic pyranopterin monophosphate + Cu2+ + 2 MoaD Protein with thiocarboxylate → 5 H+ + 2 MoaD Protein with carboxylate + Molybdopterin  (cytosol)

58. Molybdopterin synthase sulfurylase
   ATP + H+ + MoaD Protein with carboxylate → MoaD Protein with bound AMP + Diphosphate  (cytosol)

59. MoaD sulfuration (nadh, assumed)
   IscS with bound sulfur + MoaD Protein with bound AMP + NADH → AMP + IscS sulfur acceptor protein + MoaD Protein with thiocarboxylate + NAD+  (cytosol)

60. ISC Cysteine desulfuration
   L-Cysteine + IscS sulfur acceptor protein → L-Alanine + IscS with bound sulfur  (cytosol)
   Genes: WP_092888853.1

61. Molybdopterin adenylyltransferase, EC 2.7.7.75
   ATP + H+ + Molybdopterin → Adenylated molybdopterin + Diphosphate  (cytosol)
   Genes: WP_092881852.1

62. Bis-molybdenum cofactor synthase
   Molybdenum cofactor + Adenylated molybdopterin → AMP + Bis-molybdenum cofactor + Cu2+  (cytosol)
   Genes: WP_092881430.1

63. Bis-molybdopterin guanine dinucleotide synthase (single GDP)
   Bis-molybdenum cofactor + GTP + H+ → Bis-molybdopterin mono-guanine dinucleotide + Diphosphate  (cytosol)

64. Bis-molybdopterin guanine dinucleotide synthase
   Bis-molybdopterin mono-guanine dinucleotide + GTP + H+ → Bis-molybdopterin guanine dinucleotide + Diphosphate  (cytosol)

65. Molybdenum cofactor synthase
   2 H+ + Molybdate + Adenylated molybdopterin → AMP + Cu2+ + H2O + Molybdenum cofactor  (cytosol)
   Genes: WP_092881430.1

66. 3,4-Dihydroxy-2-butanone-4-phosphate synthase, EC 4.1.99.12
   D-Ribulose 5-phosphate → 3,4-dihydroxy-2-butanone 4-phosphate + Formate + H+  (cytosol)

67. Erythrose 4-phosphate dehydrogenase, EC 1.2.1.72
   D-Erythrose 4-phosphate + H2O + NAD+ ⇌ 4-Phospho-D-erythronate + 2 H+ + NADH  (cytosol)

68. Erythronate 4-phosphate (4per) dehydrogenase, EC 1.1.1.290
   4-Phospho-D-erythronate + NAD+ ⇌ H+ + NADH + 2-Oxo-3-hydroxy-4-phosphobutanoate  (cytosol)

69. O-Phospho-4-hydroxy-L-threonine:2-oxoglutarate aminotransferase, EC 2.6.1.52
   L-Glutamate + 2-Oxo-3-hydroxy-4-phosphobutanoate ⇌ 2-Oxoglutarate + O-Phospho-4-hydroxy-L-threonine  (cytosol)
   Genes: WP_092889474.1

70. 4-Hydroxy-L-threonine synthase, EC 4.2.3.1
   H2O + O-Phospho-4-hydroxy-L-threonine → 4-Hydroxy-L-threonine + Phosphate  (cytosol)
   Genes: WP_092887673.1

71. 4-Hydroxy-L-threonine kinase, EC 2.7.1
   4-Hydroxy-L-threonine + ATP → ADP + H+ + O-Phospho-4-hydroxy-L-threonine  (cytosol)

72. FAD reductase, EC 1.5.1.45
   FAD + H+ + NADH → FADH2 + NAD+  (cytosol)
   Genes: WP_092887154.1

73. GDP diphosphokinase, EC 2.7.6.5
   ATP + GDP → AMP + H+ + Guanosine 3',5'-bis(diphosphate)  (cytosol)

74. Guanosine-3',5'-bis(diphosphate) 3'-diphosphatase, EC 3.1.7.2
   H2O + Guanosine 3',5'-bis(diphosphate) → GDP + Diphosphate  (cytosol)
   Genes: WP_092881641.1

75. Gamma-glutamylcysteine synthetase, EC 6.3.2.2
   ATP + L-Cysteine + L-Glutamate → ADP + Gamma-L-Glutamyl-L-cysteine + H+ + Phosphate  (cytosol)
   Genes: WP_092884399.1

76. Glutathione synthetase, EC 6.3.2.3
   ATP + Gamma-L-Glutamyl-L-cysteine + Glycine → ADP + Reduced glutathione + H+ + Phosphate  (cytosol)

77. Formaldehyde glutathione ligase (spontaneous), EC 4.4.1.22
   Formaldehyde + Reduced glutathione ⇌ Hydroxymethylglutathione  (cytosol)
   Genes: none (spontaneous)

78. Formaldehyde dehydrogenase, EC 1.1.1, 1.1.1.284
   Hydroxymethylglutathione + NAD+ ⇌ S-Formylglutathione + H+ + NADH  (cytosol)
   Genes: WP_092885353.1

79. S-Formylglutathione hydralase, EC 3.1.2.12
   S-Formylglutathione + H2O → Formate + Reduced glutathione + H+  (cytosol)
   Genes: WP_092886507.1

80. Glutathione oxidoreductase, EC 1.8.1.7
   Oxidized glutathione + H+ + NADPH ⇌ 2 Reduced glutathione + NADP+  (cytosol)

81. GTP cyclohydrolase I, EC 3.5.4.16
   GTP + H2O → 2-Amino-4-hydroxy-6-(erythro-1,2,3-trihydroxypropyl)dihydropteridine triphosphate + Formate + H+  (cytosol)
   Genes: WP_092882480.1

82. Dihydroneopterin triphosphate pyrophosphatase, EC 3.6.1.67
   2-Amino-4-hydroxy-6-(erythro-1,2,3-trihydroxypropyl)dihydropteridine triphosphate + H2O → Dihydroneopterin monophosphate + H+ + Diphosphate  (cytosol)
   Genes: WP_092882473.1 or WP_092882774.1 or WP_092883347.1 or WP_092885770.1 or WP_092887730.1 or WP_092888915.1

83. Dihydroneopterin monophosphate dephosphorylase, EC 3.6.1.-
   Dihydroneopterin monophosphate + H2O → Dihydroneopterin + Phosphate  (cytosol)
   Genes: WP_092882443.1 or WP_092885770.1

84. Dihydroneopterin aldolase reversible, EC 4.1.2.25
   Dihydroneopterin ⇌ 6-hydroxymethyl dihydropterin + Glycolaldehyde  (cytosol)
   Genes: WP_092882303.1

85. 6-hydroxymethyl-dihydropterin pyrophosphokinase, EC 2.7.6.3
   6-hydroxymethyl dihydropterin + ATP → 6-hydroxymethyl-dihydropterin pyrophosphate + AMP + H+  (cytosol)
   Genes: WP_092882304.1

86. GTP diphosphokinase, EC 2.7.6.5
   ATP + GTP → AMP + Guanosine 3'-diphosphate 5'-triphosphate + H+  (cytosol)
   Genes: WP_092882732.1

87. Guanosine 3'-diphosphate 5'-triphosphate 3'-diphosphatase, EC 3.1.7.2
   Guanosine 3'-diphosphate 5'-triphosphate + H2O → GTP + Diphosphate  (cytosol)
   Genes: WP_092881641.1

88. Hydroxyethylthiazole kinase, EC 2.7.1.50
   4-Methyl-5-(2-hydroxyethyl)-thiazole + ATP → 4-Methyl-5-(2-phosphoethyl)-thiazole + ADP + H+  (cytosol)
   Genes: WP_092888639.1

89. Hydroxymethylpyrimidine kinase (ATP), EC 2.7.1.49
   4-Amino-5-hydroxymethyl-2-methylpyrimidine + ATP → 4-Amino-2-methyl-5-phosphomethylpyrimidine + ADP + H+  (cytosol)
   Genes: WP_092888645.1

90. Phosphomethylpyrimidine kinase, EC 2.7.4.7
   4-Amino-2-methyl-5-phosphomethylpyrimidine + ATP → 2-Methyl-4-amino-5-hydroxymethylpyrimidine diphosphate + ADP  (cytosol)
   Genes: WP_092888645.1

91. 2-Methyl-4-amino-5-hydroxymethylpyrimidine diphosphatase
   2-Methyl-4-amino-5-hydroxymethylpyrimidine diphosphate + H2O → 4-Amino-2-methyl-5-phosphomethylpyrimidine + H+ + Phosphate  (cytosol)
   Genes: WP_092884108.1

92. Isochorismate synthase, EC 5.4.4.2
   Chorismate ⇌ Isochorismate  (cytosol)
   Genes: WP_092882382.1

93. Isochorismatase, EC 3.3.2.1
   H2O + Isochorismate → 2,3-Dihydro-2,3-dihydroxybenzoate + Pyruvate  (cytosol)

94. 2,3-dihydro-2,3-dihydroxybenzoate dehydrogenase, EC 1.3.1.28
   2,3-Dihydro-2,3-dihydroxybenzoate + NAD+ ⇌ 2,3-Dihydroxybenzoate + H+ + NADH  (cytosol)
   Genes: WP_092881087.1 or WP_092885381.1

95. 2,3-dihydroxybenzoate adenylate synthase, EC 2.7.7.58
   2,3-Dihydroxybenzoate + ATP + H+ → (2,3-Dihydroxybenzoyl)adenylate + Diphosphate  (cytosol)

96. Enterochelin synthase
   3 (2,3-Dihydroxybenzoyl)adenylate + 3 L-seryl-AMP → 6 AMP + Enterochelin + 9 H+  (cytosol)
   Genes: WP_092886866.1

97. 3-methyl-2-oxobutanoate hydroxymethyltransferase, EC 2.1.2.11
   3-Methyl-2-oxobutanoate + H2O + 5,10-Methylenetetrahydrofolate → 2-Dehydropantoate + 5,6,7,8-Tetrahydrofolate  (cytosol)
   Genes: WP_092888847.1

98. 2-dehydropantoate 2-reductase, EC 1.1.1.169
   2-Dehydropantoate + H+ + NADPH → NADP+ + (R)-Pantoate  (cytosol)
   Genes: WP_092883903.1 or WP_092888712.1

99. NAD diphosphatase, EC 3.6.1.9
   H2O + NAD+ → AMP + 2 H+ + NMN  (cytosol)
   Genes: WP_092881224.1 or WP_092886927.1 or WP_092888862.1

100. Nicotinamide-nucleotide adenylyltransferase, EC 2.7.7.18
   ATP + H+ + NMN → NAD+ + Diphosphate  (cytosol)
   Genes: WP_092882198.1

101. NAD kinase, EC 2.7.1.23
   ATP + NAD+ → ADP + H+ + NADP+  (cytosol)
   Genes: WP_092884545.1

102. NAD nucleosidase, EC 3.5.1.-
   H2O + NAD+ → ADPribose + H+ + Nicotinamide  (cytosol)

103. Nicotinamidase, EC 3.5.1.19
   H2O + Nicotinamide → Nicotinate + Ammonium  (cytosol)
   Genes: WP_092879852.1 or WP_092881995.1

104. NAD synthase (nh3), EC 6.3.1.5
   ATP + Deamino-NAD+ + Ammonium → AMP + H+ + NAD+ + Diphosphate  (cytosol)
   Genes: WP_092882543.1 or WP_092882956.1

105. Ribosylnicotinamide kinase, EC 2.7.1.22
   ATP + N Ribosylnicotinamide C11H15N2O5 → ADP + H+ + NMN  (cytosol)
   Genes: WP_092881022.1

106. (L-seryl)adenylate synthase
   ATP + H+ + L-Serine ⇌ Diphosphate + L-seryl-AMP  (cytosol)

107. Coproporphyrinogen oxidase (O2 required), EC 1.3.3.3
   Coproporphyrinogen III + 2 H+ + O2 → 2 CO2 + 2 H2O + Protoporphyrinogen IX  (cytosol)
   Genes: WP_092883393.1

108. Protoporphyrinogen oxidase (aerobic), EC 1.3.3.4
   1.5 O2 + Protoporphyrinogen IX → 3 H2O + Protoporphyrin  (cytosol)
   Genes: WP_092879959.1 or WP_092882681.1 or WP_092886691.1 or WP_092887288.1

109. Ferrochelatase, EC 4.99.1.1
   Fe2+ + Protoporphyrin → 2 H+ + Protoheme  (cytosol)
   Genes: WP_092882643.1

110. Protoporphyrinogen oxidase (anaerobic), EC 1.3.3.4
   3 Fumarate + Protoporphyrinogen IX → Protoporphyrin + 3 Succinate  (cytosol)
   Genes: WP_092879959.1

111. Glutamate-1-semialdehyde aminotransferase, EC 5.4.3.8
   L-Glutamate 1-semialdehyde ⇌ 5-Amino-4-oxopentanoate  (cytosol)
   Genes: WP_092882357.1 or WP_092883459.1

112. Porphobilinogen synthase, EC 4.2.1.24
   2 5-Amino-4-oxopentanoate → H+ + 2 H2O + Porphobilinogen  (cytosol)
   Genes: WP_092882356.1

113. Hydroxymethylbilane synthase, EC 4.3.1.8
   H2O + 4 Porphobilinogen → Hydroxymethylbilane + 4 Ammonium  (cytosol)
   Genes: WP_092882488.1

114. Uroporphyrinogen-III synthase, EC 4.2.1.75
   Hydroxymethylbilane → H2O + Uroporphyrinogen III  (cytosol)
   Genes: WP_092881679.1 or WP_092882355.1

115. Uroporphyrinogen methyltransferase, EC 2.1.1.107
   2 S-Adenosyl-L-methionine + Uroporphyrinogen III → 2 S-Adenosyl-L-homocysteine + Dihydrosirohydrochlorin + H+  (cytosol)
   Genes: WP_092881679.1 or WP_092882699.1

116. Sirohydrochlorin dehydrogenase (NAD), EC 1.3.1.76
   Dihydrosirohydrochlorin + NAD+ → H+ + NADH + Sirohydrochlorin  (cytosol)
   Genes: WP_092882699.1

117. Sirohydrochlorin ferrochelatase, EC 4.99.1.4
   Fe2+ + Sirohydrochlorin → 3 H+ + Siroheme  (cytosol)
   Genes: WP_092882699.1

118. SHCHD3
   Dihydrosirohydrochlorin + NAD+ → H+ + NADH + Sirohydrochlorin 2  (cytosol)
   Genes: WP_092882699.1

119. Uroporphyrinogen decarboxylase (uroporphyrinogen III), EC 4.1.1.37
   4 H+ + Uroporphyrinogen III → 4 CO2 + Coproporphyrinogen III  (cytosol)
   Genes: WP_092882861.1

120. Glutamyl-tRNA reductase, EC 1.2.1.70
   L-Glutamyl-tRNA(Glu) + H+ + NADPH → L-Glutamate 1-semialdehyde + NADP+ + TRNA (Glu)  (cytosol)
   Genes: WP_092882354.1

121. Glutamyl-tRNA synthetase, EC 6.1.1.24
   ATP + L-Glutamate + TRNA (Glu) → AMP + L-Glutamyl-tRNA(Glu) + Diphosphate  (cytosol)
   Genes: WP_092887502.1

Genes: WP_092884108.1, WP_092887673.1, WP_092880864.1, WP_092882746.1, WP_092881234.1, WP_092882942.1, WP_092885734.1, WP_092889810.1, WP_092882694.1, WP_092888589.1, WP_092883022.1, WP_092881430.1, WP_092881487.1, WP_092881432.1, WP_092882980.1, WP_092883393.1, WP_092881087.1, WP_092885381.1, WP_092887489.1, WP_092882373.1, WP_092882303.1, WP_092882481.1, WP_092887156.1, WP_092881953.1, WP_092885085.1, WP_092884737.1, WP_092886768.1, WP_092882443.1, WP_092885770.1, WP_092882473.1, WP_092882774.1, WP_092883347.1, WP_092887730.1, WP_092888915.1, WP_092884731.1, WP_092883903.1, WP_092888712.1, WP_092883245.1, WP_092882673.1, WP_092886866.1, WP_092887154.1, WP_092885353.1, WP_092882643.1, WP_092883131.1, WP_092881308.1, WP_092882566.1, WP_092886129.1, WP_092882357.1, WP_092883459.1, WP_092881641.1, WP_092884399.1, WP_092882354.1, WP_092887502.1, WP_092887127.1, WP_092889242.1, WP_092882480.1, WP_092882732.1, WP_092888639.1, WP_092882488.1, WP_092888645.1, WP_092882304.1, WP_092886147.1, WP_092882382.1, WP_092888853.1, WP_092883244.1, WP_092886338.1, WP_092883072.1, WP_092886256.1, WP_092888847.1, WP_092881852.1, WP_092881224.1, WP_092886927.1, WP_092888862.1, WP_092884545.1, WP_092882543.1, WP_092882956.1, WP_092882198.1, WP_092879852.1, WP_092881995.1, WP_092883021.1, WP_092886035.1, WP_092882398.1, WP_092889474.1, WP_092882375.1, WP_092884490.1, WP_092888592.1, WP_092880708.1, WP_092889477.1, WP_092882321.1, WP_092884112.1, WP_092882356.1, WP_092882769.1, WP_092879959.1, WP_092882681.1, WP_092886691.1, WP_092887288.1, WP_092888892.1, WP_092884107.1, WP_092883023.1, WP_092882779.1, WP_092882782.1, WP_092881022.1, WP_092886507.1, WP_092882699.1, WP_092882491.1, WP_092882374.1, WP_092888670.1, WP_092884606.1, WP_092884608.1, WP_092888887.1, WP_092888642.1, WP_092881679.1, WP_092882355.1, WP_092882861.1